cyclic electron flow

Organism: Theobroma cacao
Source: CocoaCyc enzyme list, placed on PMN pathways by enzyme name (computationally predicted pathway/genome database)

Reaction steps:
1. hν [cytosol] + a reduced plastocyanin [in] + an oxidized ferredoxin [iron-sulfur] cluster [out] => an oxidized plastocyanin [in] + a reduced ferredoxin [iron-sulfur] cluster [out] (EC 1.97.1.12; RXN-15479)
   enzyme: photosystem I, encoded by Thecc.07G001800, Thecc.02G010800, Thecc.01G132900, Thecc.01G332500, Thecc.01G207800, Thecc.09G277800, Thecc.06G135600
   follows step 3
2. 2 reduced ferredoxin [iron-sulfur] cluster [out] + 6 H+ [out] + a plastoquinone => 4 H+ + 2 oxidized ferredoxin [iron-sulfur] cluster [out] + a plastoquinol (EC 7.1.1.10; RXN-22408)
   no enzyme is linked to this step in the database
3. a plastoquinol + 2 oxidized plastocyanin [in] + 2 H+ [out] => a plastoquinone + 4 H+ [in] + 2 reduced plastocyanin [in] (EC 7.1.1.6; PLASTOQUINOL--PLASTOCYANIN-REDUCTASE-RXN)
   enzyme: plastoquinol-plastocyanin reductase, encoded by Thecc.02G168200

Genes (8): Thecc.07G001800, Thecc.02G010800, Thecc.01G132900, Thecc.01G332500, Thecc.01G207800, Thecc.09G277800, Thecc.06G135600, Thecc.02G168200

Identifier: PWY-8270
Pathway class: Electron Transfer Chains; Photosynthesis
Expected taxonomic range: Cyanobacteriota; Dictyochophyceae; Glaucocystophyceae; Chlorarachniophyceae; Raphidophyceae; Eustigmatophyceae; Dinophyceae; Chromerida; Bacillariophyta; Cryptophyta; Haptophyceae; Xanthophyceae; Chlorophyta; Euglenozoa; Rhodophyta; Phaeophyceae; Chrysophyceae; Bacteria; Viridiplantae

Summary (from the reference record of this pathway):
The aerobic photosynthesis pathway generates two main products: proton motive force (which is translated to ATP production by ATP synthase) and NADPH. When the ATP supply drops and the level of NADPH rises, plant chloroplasts and cyanobacteria can shift to an alternative pathway that bypasses photosystem II, called "cyclic electron flow". In this pathway the electrons generated by photosystem I are transferred to ferredoxin, just like they are in regular photosynthesis. However, instead of transferring those electrons to EC 1.18.1.2, which results in NADPH production, the ferredoxin transfers the electrons to the NDH-1 complex, which returns them to the plastoquinone pool. Plastoquinol delivers the elelctrons to EC 7.1.1.6 (known better as the cytochrome b6f complex), which generates proton motive force due to the Q-cycle and transfers the electrons to plastocyanin. Plastocyanin delivers the electron back to photosystem I, closing the cycle. The truncated cycle bypasses NADPH production, but generates ATP due to the proton motive force generated by EC 7.1.1.6.
